# Ribosome biogenesis in eukaryotes - Babesia bigemina
KEGG pathway bbig03008
Organism: Babesia bigemina (Eukaryotes > Protists > Alveolates > Apicomplexans)
Derived from the reference map by orthology, which does not show that the pathway is active here.
Only part of this genome's gene assignments is listed here.
Class: Genetic Information Processing > Translation

Ribosomes are the cellular factories responsible for making proteins. In eukaryotes, ribosome biogenesis involves the production and correct assembly of four rRNAs and about 80 ribosomal proteins. It requires hundreds of factors not present in the mature particle. In the absence of these proteins, ribosome biogenesis is stalled and cell growth is terminated even under optimal growth conditions. The primary pre-rRNA transcript is assembled into the 90S pre-ribosome, which contains both 40S and 60S assembly factors. Within this complex, the pre-rRNA is cleaved. pre-60S ribosomes are subjected to several sequential processing steps in the nucleoplasm involving numerous assembly intermediates before it is exported to the cytoplasm and matured into the 60S ribosomal subunit. The pre-40S ribosome is matured to the small ribosomal subunit in the cytoplasm by cleavage.

## Genes
* BBBOND_0301830: ribonucleases domain containing protein, putative [K01164; EC 3.1.26.5]
* BBBOND_0306860: casein kinase II, alpha chain (CK II), putative [K03097; EC 2.7.11.1]
* BBBOND_0211110: Ribonuclease P/MRP protein subunit [K03537; EC 3.1.26.5]
* BBBOND_0109410: hypothetical protein, conserved [K03538; EC 3.1.26.5]
* BBBOND_0300670: RIBONUCLEASE P-RELATED, putative [K03539; EC 3.1.26.5]
* BBBOND_0106430: serine/threonine protein kinase, putative [K07178; EC 2.7.11.1]
* BBBOND_0313090: RIO1 family protein, putative [K07179; EC 2.7.11.1]
* BBBOND_0106960: nonsense-mediated mRNA decay protein, putative [K07562]
* BBBOND_0108660: GTP-binding nuclear protein Ran, putative [K07936]
* BBBOND_0400930: RNA 3'-terminal phosphate cyclase, putative [K11108]
* BBBOND_0313500: ribosomal protein L7A, putative [K12845]
* BBBOND_0103020: exportin 1, putative [K14290]
* BBBOND_0303260: Alba-like protein C9orf23 homolog [K14525; EC 3.1.26.5]
* BBBOND_0401840: nucleolar GTP-binding protein 2, putative [K14537]
* BBBOND_0107760: NUCLEOLAR RNA-ASSOCIATED PROTEIN, putative [K14544]
* BBBOND_0100660: WD domain, G-beta repeat containing protein, putative [K14549]
* BBBOND_0300290: Brix domain containing protein, putative [K14561]
* BBBOND_0205650: suppressor Mra1 family domain containing protein, putative [K14568; EC 2.1.1.260]
* BBBOND_0303850: Probable ribosomal RNA small subunit methyltransferase mra1 [K14568; EC 2.1.1.260]
* BBBOND_0311710: RIBOSOME BIOGENESIS PROTEIN, putative [K14569]
* BBBOND_0403770: RNA binding protein, putative [K14573]
* BBBOND_0102765: hypothetical protein, conserved [K18532; EC 2.7.4.3]
